# Protein biosynthesis > organelle machinery > translation elongation > elongation factor (EF-Tu)

Organism: Daucus carota
Source: MapMan bin assignment (PLAZA 5.0)

Genes assigned to this bin (6):
DCAR_002422 DCAR_002757 DCAR_005822 DCAR_026176 DCAR_026177 DCAR_030588

Identifier: 17.7.4.1
Parent bin: Protein biosynthesis > organelle machinery > translation elongation
